Phosphatidylinositol signaling pathway in Pteruthius melanotis

Class: Signal transduction. Proteins placed by automatic annotation (unreviewed entries).

Member. Genes: Inpp4b_1 (PTEMEL_R14865, A0A852N7K2)
  1D-myo-inositol 3,4-bisphosphate + H2O = 1D-myo-inositol 3-phosphate + phosphate [RHEA:43388]
